CTP biosynthesis via de novo pathway in Brettanomyces nanus

Class: Pyrimidine metabolism. Proteins placed by automatic annotation (unreviewed entries).

Sub-pathway: CTP from UDP
Step 2 of 2: CTP synthase (glutamine hydrolyzing) (EC 6.3.4.2). Genes: URA7 (FOA43_004691, A0A875S8S7)
  UTP + L-glutamine + ATP + H2O = CTP + L-glutamate + ADP + phosphate + 2 H(+) [RHEA:26426]
